Histidine biosynthesis in Rhodothermus marinus DSM 4252

Genome GCF_000024845.1 (Other_Bacteria); 9 of 11 orthologous groups present.

- PrsA, Phosphoribosylpyrophosphate synthetase (COG0462; EC 2.7.6.1): RMAR_RS12060 (WP_012844904.1, 316 aa)
- HisG, ATP phosphoribosyltransferase (COG0040; EC 2.4.2.17): RMAR_RS05220 (WP_012843556.1, 310 aa)
- HisI1, Phosphoribosyl-AMP cyclohydrolase (COG0139; EC 3.5.4.19): RMAR_RS04050 (WP_012843320.1, 130 aa)
- HisA, Phosphoribosylformimino-5-aminoimidazole carboxamide ribonucleotide (ProFAR) isomerase (COG0106; EC 5.3.1.16): RMAR_RS07835 (WP_012844070.1, 266 aa)
- HisF, Imidazole glycerol-phosphate, synthase subunit (COG0107; EC 4.3.2.10): RMAR_RS07840 (WP_012844071.1, 263 aa)
- HisH, Imidazole glycerol-phosphate synthase, glutamine amidotransferase subunit (COG0118; EC 4.3.2.10): RMAR_RS07830 (WP_012844069.1, 208 aa)
- HisB2, Imidazole glycerol-phosphate dehydratase (COG0131; EC 4.2.1.19): RMAR_RS07820 (WP_012844067.1, 202 aa)
- HIS2, Histidinol phosphatase, PHP family (COG1387; EC 3.1.3.15): RMAR_RS08565 (WP_012844218.1, 560 aa)
- HisD, Histidinol dehydrogenase (COG0141; EC 1.1.1.23): RMAR_RS03335 (WP_012843176.1, 443 aa)
Not found in this genome: HisI2 (COG0140), HisB1/GmhB (COG0241)
